Organism: Oceanobacillus piezotolerans. Proteins placed by automatic annotation (unreviewed entries).

Sub-pathway: S-methyl-5-thio-alpha-D-ribose 1-phosphate from S-methyl-5'-thioadenosine (hydrolase route)
Step 1 of 2: adenosylhomocysteine nucleosidase (EC 3.2.2.9); methylthioadenosine nucleosidase (EC 3.2.2.16). Genes: mtnN (D8M04_01660, A0A498DAK1)
  S-methyl-5'-thioadenosine + H2O = 5-(methylsulfanyl)-D-ribose + adenine [RHEA:13617]
  5'-deoxyadenosine + H2O = 5-deoxy-D-ribose + adenine [RHEA:29859]
  S-adenosyl-L-homocysteine + H2O = S-(5-deoxy-D-ribos-5-yl)-L-homocysteine + adenine [RHEA:17805]

Pathway: L-methionine biosynthesis via salvage pathway (amino-acid biosynthesis) in Oceanobacillus piezotolerans.
